Cysteine and methionine metabolism in Kaistella daneshvariae
Subsystem of 2487074.3 (emmamglass/ProbioticsAndWomensHealth), a genome-scale metabolic model of Kaistella daneshvariae. It holds 18 reactions and 20 genes.
The model file names no subsystems; reactions are grouped by the subsystem or pathway that their identifiers have in BiGG, VMH, KEGG or MetaCyc, so a group may be only a fragment of its pathway.
Identifiers like chrz:CO230_10880 are KEGG genes, often of other species, which seem to stand in for this genome's matching genes.

1. Serine Acetyltransferase, EC 2.3.1.30
   L-Serine + Acetyl-CoA <-> O-Acetyl-L-serine + CoA  (cytosol)
   Genes: chrz:CO230_10880 or ctak:4412677_00195

2. Cysteine Synthase, EC 2.5.1.47, 2.5.1.65
   H2S + O-Acetyl-L-serine -> Acetate + L-Cysteine  (cytosol)
   Genes: ctak:4412677_00194 or pfla:Pflav_073950

3. Cysteine Dioxygenase, EC 1.13.11.20
   O2 + L-Cysteine <-> 3-Sulfinoalanine + H+  (cytosol)
   Genes: apib:G8C43_04070

4. 3-Sulfino-L-Alanine:2-Oxoglutarate Aminotransferase, EC 2.6.1.1
   2-Oxoglutarate + 3-Sulfinoalanine <-> 3-Sulfinopyruvate + L-Glutamate  (cytosol)
   Genes: fba:FIC_01345 or ctak:4412677_00511 or fba:FIC_02175

5. L-Cysteate:2-oxoglutarate aminotransferase, EC 2.6.1.1
   L-Cysteate + 2-Oxoglutarate <-> 3-Sulfopyruvate + L-Glutamate  (cytosol)
   Genes: fba:FIC_01345 or ctak:4412677_00511 or fba:FIC_02175

6. CGT, EC 2.6.1.1, 2.6.1.3
   Mercaptopyruvate + L-Glutamate <-> 2-Oxoglutarate + L-Cysteine  (cytosol)
   Genes: fba:FIC_01345 or ctak:4412677_00511 or fba:FIC_02175

7. 2-keto-4-methylthiobutyrate transamination, EC 2.6.1.5, 2.6.1.57
   4-methylthio 2-oxobutyrate + L-Glutamate <-> 2-Oxoglutarate + L-Methionine  (cytosol)
   Genes: mdv:C5Q96_00430

8. 5-Methyltetrahydrofolate:L-homocysteine S-methyltransferase, EC 2.1.1.13
   5-Methyltetrahydrofolate + Homocysteine <-> L-Methionine + Tetrahydrofolate  (cytosol)
   Genes: daa:AKL17_2636

9. L-Methionine methanethiol-lyase (deaminating), EC 4.4.1.11
   H2O + L-Methionine -> MTTL + NH3 + 2-Oxobutyrate  (cytosol)
   Genes: ctak:4412677_00856

10. L-methionine:oxidized-thioredoxin S-oxidoreductase, EC 1.8.4.13, 1.8.4.14
   H2O + L-Methionine + trdox <-> L-Methionine S-oxide + trdrd  (cytosol)
   Genes: chh:A0O34_02790

11. Methionine Adenosyltransferase, EC 2.5.1.6
   H2O + ATP + L-Methionine -> Phosphate + PPi + S-Adenosyl-L-methionine + H+  (cytosol)
   Genes: fba:FIC_00170

12. DNA (cytosine-5-)-methyltransferase, EC 2.1.1.37
   DNA cytosine + S-Adenosyl-L-methionine <-> DNA 5-methylcytosine + S-Adenosyl-homocysteine + H+  (cytosol)
   Genes: een:BBD30_02145 or dsw:QR90_05065 or azi:AzCIB_0130

13. ADENOSYLHOMOCYSTEINASE-RXN, EC 3.3.1.1
   H2O + S-Adenosyl-homocysteine <-> Homocysteine + Adenosine  (cytosol)
   Genes: fba:FIC_00564

14. L-Cysteine Hydrogen-Sulfide-Lyase (Deaminating; Pyruvate-Forming), EC 4.1.99.1, 4.4.1.1, 4.4.1.28
   H2O + L-Cysteine -> NH3 + Pyruvate + H+ + H2S  (cytosol)
   Genes: fba:FIC_01791

15. L-Cystine L-Cysteine-Lyase (Deaminating), EC 4.4.1.1, 4.4.1.8
   L-Cystine + H2O <-> Thiocysteine + NH3 + Pyruvate  (cytosol)
   Genes: fba:FIC_01791

16. (R)-2-hydroxyacid:NAD+ oxidoreductase, EC 1.1.1.272, 1.1.1.337
   (2R)-3-Sulfolactate + NAD <-> NADH + H+ + 3-Sulfopyruvate  (cytosol)
   Genes: fba:FIC_02092

17. Beta-cystathionase, EC 4.4.1.8
   (2R)-2-azaniumyl-4-{[(2R)-2-azaniumyl-2-carboxylatoethyl]sulfanyl}butanoate + H2O -> Homocysteine + NH3 + Pyruvate  (cytosol)
   Genes: fba:FIC_01791

18. L-Serine hydro-lyase (deaminating), EC 4.3.1.17
   L-Serine <-> Dehydroalanine + H2O  (cytosol)
   Genes: fba:FIC_01471

Genes: chrz:CO230_10880, ctak:4412677_00195, ctak:4412677_00194, pfla:Pflav_073950, een:BBD30_02145, dsw:QR90_05065, azi:AzCIB_0130, apib:G8C43_04070, fba:FIC_01791, daa:AKL17_2636, fba:FIC_01471, fba:FIC_01345, ctak:4412677_00511, fba:FIC_02175, ctak:4412677_00856, fba:FIC_02092, fba:FIC_00564, mdv:C5Q96_00430, chh:A0O34_02790, fba:FIC_00170